Pathway: Carbapenem biosynthesis - Shouchella lehensis
KEGG pathway ble00332
Organism: Shouchella lehensis (Prokaryotes > Bacteria > Bacilli > Shouchella)
Derived from the reference map by orthology, which does not show that the pathway is active here.
Class: Metabolism > Biosynthesis of other secondary metabolites

## Reactions
- L-Glutamate => L-Glutamyl 5-phosphate. ATP + L-Glutamate <=> ADP + L-Glutamyl 5-phosphate (R00239, EC 2.7.2.11). Catalysed by glutamate 5-kinase: BleG1_1297.
- L-Glutamyl 5-phosphate => L-Glutamate 5-semialdehyde. L-Glutamate 5-semialdehyde + Orthophosphate + NADP+ <=> L-Glutamyl 5-phosphate + NADPH + H+ (R03313, EC 1.2.1.41). Catalysed by glutamate-5-semialdehyde dehydrogenase: BleG1_1298.
